IMP biosynthesis via de novo pathway in Photorhabdus khanii NC19

Class: Purine metabolism. Proteins placed by automatic annotation (unreviewed entries).

Sub-pathway: IMP from 5-formamido-1-(5-phospho-D-ribosyl)imidazole-4-carboxamide
Step 1 of 1: IMP cyclohydrolase (EC 3.5.4.10); phosphoribosylaminoimidazolecarboxamide formyltransferase (EC 2.1.2.3). Genes: purH (PTE_02060, W3V600)
  IMP + H2O = 5-formamido-1-(5-phospho-D-ribosyl)imidazole-4-carboxamide [RHEA:18445]
  (6R)-10-formyltetrahydrofolate + 5-amino-1-(5-phospho-beta-D-ribosyl)imidazole-4-carboxamide = 5-formamido-1-(5-phospho-D-ribosyl)imidazole-4-carboxamide + (6S)-5,6,7,8-tetrahydrofolate [RHEA:22192]

Sub-pathway: N(1)-(5-phospho-D-ribosyl)glycinamide from 5-phospho-alpha-D-ribose 1-diphosphate
Step 1 of 2: amidophosphoribosyltransferase (EC 2.4.2.14). Genes: purF (PTE_00759, W3VES5)
  5-phospho-beta-D-ribosylamine + L-glutamate + diphosphate = 5-phospho-alpha-D-ribose 1-diphosphate + L-glutamine + H2O [RHEA:14905]
Step 2 of 2: phosphoribosylamine--glycine ligase (EC 6.3.4.13). Genes: purD (PTE_02061, W3V696)
  5-phospho-beta-D-ribosylamine + glycine + ATP = N(1)-(5-phospho-beta-D-ribosyl)glycinamide + ADP + phosphate + H(+) [RHEA:17453]

Sub-pathway: N(2)-formyl-N(1)-(5-phospho-D-ribosyl)glycinamide from N(1)-(5-phospho-D-ribosyl)glycinamide (10-formyl THF route)
Step 1 of 1: phosphoribosylglycinamide formyltransferase 1 (EC 2.1.2.2). Genes: purN (PTE_03712, W3V3F1)
  N(1)-(5-phospho-beta-D-ribosyl)glycinamide + (6R)-10-formyltetrahydrofolate = N(2)-formyl-N(1)-(5-phospho-beta-D-ribosyl)glycinamide + (6S)-5,6,7,8-tetrahydrofolate + H(+) [RHEA:15053]

Sub-pathway: 5-amino-1-(5-phospho-D-ribosyl)imidazole from N(2)-formyl-N(1)-(5-phospho-D-ribosyl)glycinamide
Step 1 of 2: phosphoribosylformylglycinamidine synthase (EC 6.3.5.3). Genes: purL (PTE_00635, W3VCB2)
  N(2)-formyl-N(1)-(5-phospho-beta-D-ribosyl)glycinamide + L-glutamine + ATP + H2O = 2-formamido-N(1)-(5-O-phospho-beta-D-ribosyl)acetamidine + L-glutamate + ADP + phosphate + H(+) [RHEA:17129]
Step 2 of 2: phosphoribosylformylglycinamidine cyclo-ligase (EC 6.3.3.1). Genes: purM (PTE_03713, W3V3I4)
  2-formamido-N(1)-(5-O-phospho-beta-D-ribosyl)acetamidine + ATP = 5-amino-1-(5-phospho-beta-D-ribosyl)imidazole + ADP + phosphate + H(+) [RHEA:23032]

Sub-pathway: 5-amino-1-(5-phospho-D-ribosyl)imidazole-4-carboxylate from 5-amino-1-(5-phospho-D-ribosyl)imidazole (N5-CAIR route)
Step 1 of 2: 5-(carboxyamino)imidazole ribonucleotide synthase (EC 6.3.4.18). Genes: purK (PTE_00319, W3VBJ5)
  5-amino-1-(5-phospho-beta-D-ribosyl)imidazole + hydrogencarbonate + ATP = 5-carboxyamino-1-(5-phospho-D-ribosyl)imidazole + ADP + phosphate + 2 H(+) [RHEA:19317]
Step 2 of 2: 5-(carboxyamino)imidazole ribonucleotide mutase (EC 5.4.99.18). Genes: purE (PTE_00320, W3VDN3)
  5-carboxyamino-1-(5-phospho-D-ribosyl)imidazole + H(+) = 5-amino-1-(5-phospho-D-ribosyl)imidazole-4-carboxylate [RHEA:13193]

Sub-pathway: 5-amino-1-(5-phospho-D-ribosyl)imidazole-4-carboxamide from 5-amino-1-(5-phospho-D-ribosyl)imidazole-4-carboxylate
Step 1 of 2: phosphoribosylaminoimidazolesuccinocarboxamide synthase (EC 6.3.2.6). Genes: purC (PTE_03732, W3V3H1)
  5-amino-1-(5-phospho-D-ribosyl)imidazole-4-carboxylate + L-aspartate + ATP = (2S)-2-[5-amino-1-(5-phospho-beta-D-ribosyl)imidazole-4-carboxamido]succinate + ADP + phosphate + 2 H(+) [RHEA:22628]
Step 2 of 2: adenylosuccinate lyase (EC 4.3.2.2). Genes: PTE_03666 (W3V5C2)
  N(6)-(1,2-dicarboxyethyl)-AMP = fumarate + AMP [RHEA:16853]
  (2S)-2-[5-amino-1-(5-phospho-beta-D-ribosyl)imidazole-4-carboxamido]succinate = 5-amino-1-(5-phospho-beta-D-ribosyl)imidazole-4-carboxamide + fumarate [RHEA:23920]

Sub-pathway: formate from 10-formyl-5,6,7,8-tetrahydrofolate
Step 1 of 1: formyltetrahydrofolate deformylase (EC 3.5.1.10). Genes: purU (PTE_02545, W3V669)
  (6R)-10-formyltetrahydrofolate + H2O = (6S)-5,6,7,8-tetrahydrofolate + formate + H(+) [RHEA:19833]
